A KEGG organism pathway
Organism: Psittacula echo (Mauritius parakeet) (Eukaryotes > Animals > Birds > Psittaciformes)
Projected from a reference pathway through KEGG orthologs, so not all of it need apply to this organism.
Only part of this genome's gene assignments is listed here.

## Interactions and regulation (reference wiring, genes placed by orthology)
  Key: -> activation, -| inhibition, => induced expression, =| repressed expression, --- binding, -+- dissociation, ..> indirect effect, -/- lost interaction, ... state change.
  BMP2 group (BMP2, BMP4, BMP6, LOC308229905) -> BMPR1A
  BMPR1A -> SMAD1 (phosphorylation)
  BMPR1A --- BMPR2/ACVR2A; HJV
  the complex of Fe3+ + TF -> TFRC
  Fe3+ --- TF
  RGMA --- BMPR1A
  GREM2/GREM1 -| BMP4 group (BMP2, BMP4, BMP5, BMP6, GDF5, AMH, LOC308229905, LOC308228854)
  BMP4 group -> BMPR2
  LOC308228028 -| BMP4 group
  CHRD -| BMP4 group
  BMP2/BMP4/LOC308229905 -> BMPR1A
  NOG/LOC308221568 -| BMP4 group
  BAMBI -| BMPR1A
  SMAD1 => ID2
  MAPK1 -| SMAD1; SMAD2
  THBS1 -| LTBP1
  LTBP1 -| TGFB3
  IFNG -> SMAD6 (indirect effect)
  SMAD6 -| SMAD2; SMAD1
  ZFYVE9/ZFYVE16 -+- SMAD2
  SMAD2 -> the complex of TFDP1 + E2F5/E2F4 + RBL1
  the complex of TFDP1 + E2F5/E2F4 + RBL1 =| MYC
  the complex of SKP1 + CUL1 + RBX1 -| SMAD2
  SKI --- the complex of SKIL + HDAC2/HDAC1 + SIN3A
  FMOD -| TGFB3
  LRRC32/NRROS/LOC308224463 -> TGFB3 (binding/association)
  LEFTY1 -| TGFB3; NODAL
  NODAL -> ACVR2A/ACVR2B
  LOC308230592 -> ACVR2A/ACVR2B
  LOC308230592 -| TGFB3; NODAL
  PPP2CA/PPP2CB -> RPS6KB2/RPS6KB1 (dephosphorylation)

## Genes
  SKP1 (308225951): S-phase kinase-associated protein 1 [K03094]
  CUL1 (308218045): cullin 1 [K03347]
  RBX1 (308222414): E3 ubiquitin-protein ligase RBX1 [K03868; EC 2.3.2.32]
  MAPK1 (308226750): mitogen-activated protein kinase 1/3 [K04371; EC 2.7.11.24]
  MYC (308217456): Myc proto-oncogene protein [K04377]
  PPP2CA (308225814): serine/threonine-protein phosphatase 2A catalytic subunit [K04382; EC 3.1.3.16]
  PPP2CB (308232854): serine/threonine-protein phosphatase 2A catalytic subunit [K04382; EC 3.1.3.16]
  SMAD2 (308232086): mothers against decapentaplegic homolog 2 [K04500]
  ROCK1 (308218078): Rho-associated protein kinase 1 [K04514; EC 2.7.11.39]
  CHRD (308224347): chordin [K04657]
  LOC308221568 (308221568): noggin [K04658]
  NOG (308227053): noggin [K04658]
  BMP4 (308221711): bone morphogenetic protein 4 [K04662]
  BMP5 (308220236): bone morphogenetic protein 5 [K04663]
  GDF5 (308226137): growth differentiation factor 5 [K04664]
  AMH (308229819): anti-mullerian hormone [K04665]
  NODAL (308230088): nodal [K04666]
  LEFTY1 (308219705): left-right determination factor [K04668]
  ACVR2A (308222544): activin receptor type-2A [K04670; EC 2.7.11.30]
  BMPR2 (308222927): bone morphogenetic protein receptor type-2 [K04671; EC 2.7.11.30]
  BMPR1A (308222897): bone morphogenetic protein receptor type-1A [K04673; EC 2.7.11.30]
  SMAD1 (308225585): mothers against decapentaplegic homolog 1 [K04676]
  SMAD6 (308225635): mothers against decapentaplegic homolog 6 [K04677]
  ZFYVE9 (308223383): MAD, mothers against decapentaplegic interacting protein [K04679]
  ZFYVE16 (308231632): MAD, mothers against decapentaplegic interacting protein [K04679]
  RBL1 (308226249): retinoblastoma-like protein 1 [K04681]
  E2F5 (308218239): transcription factor E2F4/5 [K04682]
  E2F4 (308231881): transcription factor E2F4/5 [K04682]
  TFDP1 (308218361): transcription factor Dp-1 [K04683]
  IFNG (308231020): interferon gamma [K04687]
  RPS6KB2 (308221461): ribosomal protein S6 kinase beta [K04688; EC 2.7.11.1]
  RPS6KB1 (308227600): ribosomal protein S6 kinase beta [K04688; EC 2.7.11.1]
  HDAC2 (308219824): histone deacetylase 1/2 [K06067; EC 3.5.1.98]
  HDAC1 (308228927): histone deacetylase 1/2 [K06067; EC 3.5.1.98]
  TFRC (308223463): transferrin receptor [K06503]
  FBN1 (308225614): fibrillin 1 [K06825]
  FMOD (308229174): fibromodulin [K08121]
  BAMBI (308217537): BMP and activin membrane-bound inhibitor [K10162]
  SIN3A (308225416): paired amphipathic helix protein Sin3a [K11644]
  TGFB3 (308221445): transforming growth factor beta-3 [K13377]
  ACVR2B (308217522): activin receptor type-2B [K13596; EC 2.7.11.30]
  TF (308224191): transferrin [K14736]
  BMP6 (308217435): bone morphogenetic protein 6 [K16620]
  LOC308228854 (308228854): bone morphogenetic protein 8 [K16622]
  THBS1 (308221220): thrombospondin 1 [K16857]
  ID2 (308219477): DNA-binding protein inhibitor ID2 [K17693]
  SKIL (308223891): Ski-like protein [K18499]
  LOC308228028 (308228028): neuroblastoma suppressor of tumorigenicity 1 [K19558]
  LTBP1 (308220029): latent transforming growth factor beta binding protein 1 [K19559]
  BMP2 (308219904): bone morphogenetic protein 2 [K21283]
  LOC308229905 (308229905): bone morphogenetic protein 2 [K21283]
  LOC308230592 (308230592): inhibin beta C chain [K22688]
  RGMA (308225572): repulsive guidance molecule A [K23096]
  HJV (308230250): hemojuvelin [K23100]
  GREM2 (308220498): gremlin [K23318]
  GREM1 (308221956): gremlin [K23318]
  LRRC32 (308219391): transforming growth factor beta activator LRRC32 [K26316]
  LOC308224463 (308224463): transforming growth factor beta activator LRRC32 [K26316]
  NRROS (308223629): transforming growth factor beta activator LRRC33 [K26317]
  SKI (308228130): Ski oncogene [K26503]

This pathway is TGF-beta signaling pathway - Psittacula echo (Mauritius parakeet).
KEGG pathway pech04350
Class: Environmental Information Processing > Signal transduction
